# C1QL3
Organism: Bos taurus

Receptors in cell-cell communication lists:
- ADGRB3: listed by ConnectomeDB2025; inferred from the human pair; PMID 21262840, 33337553